External stimuli response > temperature > heat response > monogalactosyldiacylglycerol lipase (HIL1)
Solanum tuberosum, MapMan bin assignment (PLAZA 5.0)

Identifier: 26.4.2.2
Parent bin: External stimuli response > temperature > heat response

Genes assigned to this bin (4):
- PGSC0003DMG401001548
- PGSC0003DMG403001548
- PGSC0003DMG400011568
- PGSC0003DMG402001548
